Organism: Homo sapiens

Predicted complexes listed under this subunit:
CCNJ, DNAI3, GUCD1, GORASP1, [this subunit], TES [hu.MAP2]

Subunit: BLZF1